A KEGG organism pathway
Organism: Phalacrocorax carbo (great cormorant) (Eukaryotes > Animals > Birds > other Neoaves)
Projected from a reference pathway through KEGG orthologs, so not all of it need apply to this organism.

## Interactions and regulation (reference wiring, genes placed by orthology)
- Key: -> activation, -| inhibition, => induced expression, =| repressed expression, --- binding, -+- dissociation, ..> indirect effect, -/- lost interaction, ... state change.
- HRAS/KRAS/NRAS -> RAF1
- RAF1 -> MAP2K1/MAP2K2 (phosphorylation)
- MAP2K1/MAP2K2 -> MAPK1 (phosphorylation)
- MAPK1 -> 104042136 [PLA2G4] group (104042136 [PLA2G4], 104042137 [PLA2G4], 104042382 [PLA2G4], 104042383 [PLA2G4], 104046958 [PLA2G4], 104046959 [PLA2G4], 104048736 [PLA2G4])
- VEGFA -> KDR
- KDR -> PLCG1/PLCG2; PXN; CDC42; PIK3CD group (PIK3CD, PIK3CB, PIK3CA, PIK3R1, PIK3R3)
- PLCG1/PLCG2 -> PPP3CB group (PPP3CB, PPP3CA, PPP3CC, PPP3R1); 104042136 [PLA2G4] group via Calcium cation
- PLCG1/PLCG2 -> PRKCA via Diacylglycerol
- PRKCA -> RAF1
- PIK3CD group -> RAC1/RAC2/RAC3; AKT1/AKT2/AKT3 via Phosphatidylinositol-3,4,5-trisphosphate
- AKT1/AKT2/AKT3 -| CASP9 (phosphorylation)
- CDC42 -> MAPK12 group (MAPK12, MAPK14, MAPK13, MAPK11)
- MAPK12 group -> MAPKAPK3 (phosphorylation)

## Genes
- VEGFA (104047933): vascular endothelial growth factor A [K05448]
- KDR (104052088): vascular endothelial growth factor receptor 2 [K05098; EC 2.7.10.1]
- PLCG1 (104044798): 1-phosphatidylinositol 4,5-bisphosphate phosphodiesterase gamma-1 [K01116; EC 3.1.4.11]
- PLCG2 (104048375): LOW QUALITY PROTEIN: 1-phosphatidylinositol 4,5-bisphosphate phosphodiesterase gamma-2 [K05859; EC 3.1.4.11]
- PRKCA (104046651): protein kinase C alpha type [K02677; EC 2.7.11.13]
- HRAS (104044440): GTPase HRas [K02833]
- KRAS (104040291): GTPase KRas [K07827]
- NRAS (104050760): GTPase NRas [K07828]
- RAF1 (104051126): RAF proto-oncogene serine/threonine-protein kinase isoform X1 [K04366; EC 2.7.11.1]
- MAP2K1 (104052467): dual specificity mitogen-activated protein kinase kinase 1 [K04368; EC 2.7.12.2]
- MAP2K2 (104050091): dual specificity mitogen-activated protein kinase kinase 2 [K04369; EC 2.7.12.2]
- MAPK1 (104043039): mitogen-activated protein kinase 1 [K04371; EC 2.7.11.24]
- 104042136: cytosolic phospholipase A2 epsilon-like [K16342; EC 3.1.1.4]
- 104042137: cytosolic phospholipase A2 epsilon-like [K16342; EC 3.1.1.4]
- 104042382: cytosolic phospholipase A2 epsilon-like [K16342; EC 3.1.1.4]
- 104042383: cytosolic phospholipase A2 epsilon-like [K16342; EC 3.1.1.4]
- 104046958: cytosolic phospholipase A2 epsilon-like [K16342; EC 3.1.1.4]
- 104046959: cytosolic phospholipase A2 epsilon-like [K16342; EC 3.1.1.4]
- 104048736: cytosolic phospholipase A2 zeta-like [K16342; EC 3.1.1.4]
- PPP3CB (104042035): serine/threonine-protein phosphatase 2B catalytic subunit beta isoform isoform X1 [K04348; EC 3.1.3.16]
- PPP3CA (104045827): serine/threonine-protein phosphatase 2B catalytic subunit alpha isoform [K04348; EC 3.1.3.16]
- PPP3CC (104051621): LOW QUALITY PROTEIN: serine/threonine-protein phosphatase 2B catalytic subunit gamma isoform [K04348; EC 3.1.3.16]
- PPP3R1 (104040328): calcineurin subunit B type 1 [K06268]
- PTGS2 (104046206): prostaglandin G/H synthase 2 isoform X1 [K11987; EC 1.14.99.1]
- PXN (104053156): paxillin [K05760]
- CDC42 (104050954): cell division control protein 42 homolog [K04393]
- MAPK12 (104045500): LOW QUALITY PROTEIN: mitogen-activated protein kinase 12-like [K04441; EC 2.7.11.24]
- MAPK14 (104048216): mitogen-activated protein kinase 14 [K04441; EC 2.7.11.24]
- MAPK13 (104051094): mitogen-activated protein kinase 13 [K04441; EC 2.7.11.24]
- MAPK11 (104053513): mitogen-activated protein kinase 11-like [K04441; EC 2.7.11.24]
- MAPKAPK3 (104041409): MAP kinase-activated protein kinase 3 [K04444; EC 2.7.11.1]
- PIK3CD (104042153): LOW QUALITY PROTEIN: phosphatidylinositol 4,5-bisphosphate 3-kinase catalytic subunit delta isoform [K00922; EC 2.7.1.153]
- PIK3CB (104051583): phosphatidylinositol 4,5-bisphosphate 3-kinase catalytic subunit beta isoform [K00922; EC 2.7.1.153]
- PIK3CA (104053577): phosphatidylinositol 4,5-bisphosphate 3-kinase catalytic subunit alpha isoform [K00922; EC 2.7.1.153]
- PIK3R1 (104044331): phosphatidylinositol 3-kinase regulatory subunit alpha isoform X1 [K02649]
- PIK3R3 (104051690): LOW QUALITY PROTEIN: phosphatidylinositol 3-kinase regulatory subunit gamma-like [K02649]
- RAC1 (104040648): ras-related C3 botulinum toxin substrate 1 [K04392]
- RAC2 (104049892): ras-related C3 botulinum toxin substrate 2 [K07860]
- RAC3 (104044281): ras-related C3 botulinum toxin substrate 3 [K07861]
- AKT1 (104041399): RAC-alpha serine/threonine-protein kinase isoform X1 [K04456; EC 2.7.11.1]
- AKT2 (104050288): LOW QUALITY PROTEIN: RAC-beta serine/threonine-protein kinase-like [K04456; EC 2.7.11.1]
- AKT3 (104051362): RAC-gamma serine/threonine-protein kinase [K04456; EC 2.7.11.1]
- CASP9 (104050608): LOW QUALITY PROTEIN: caspase-9 [K04399; EC 3.4.22.62]

The pathway described above: VEGF signaling pathway - Phalacrocorax carbo (great cormorant)
KEGG pathway pcao04370
Class: Environmental Information Processing > Signal transduction

There is now much evidence that VEGFR-2 is the major mediator of VEGF-driven responses in endothelial cells and it is considered to be a crucial signal transducer in both physiologic and pathologic angiogenesis. The binding of VEGF to VEGFR-2 leads to a cascade of different signaling pathways, resulting in the up-regulation of genes involved in mediating the proliferation and migration of endothelial cells and promoting their survival and vascular permeability. For example, the binding of VEGF to VEGFR-2 leads to dimerization of the receptor, followed by intracellular activation of the PLCgamma;PKC-Raf kinase-MEK-mitogen-activated protein kinase (MAPK) pathway and subsequent initiation of DNA synthesis and cell growth, whereas activation of the phosphatidylinositol 3' -kinase (PI3K)-Akt pathway leads to increased endothelial-cell survival. Activation of PI3K, FAK, and p38 MAPK is implicated in cell migration signaling.
